Fatty acid biosynthesis in Halopseudomonas yangmingensis

Class: Lipid metabolism. Proteins placed by automatic annotation (unreviewed entries).

Member: enoyl-[acyl-carrier-protein] reductase (NADH) (EC 1.3.1.9). Genes: SAMN05216217_10760 (A0A1I4RM26)
  a 2,3-saturated acyl-[ACP] + NAD(+) = a (2E)-enoyl-[ACP] + NADH + H(+) [RHEA:10240]
Member: 3-hydroxyacyl-[acyl-carrier-protein] dehydratase (EC 4.2.1.59); trans-2-decenoyl-[acyl-carrier-protein] isomerase (EC 5.3.3.14). Genes: fabA (SAMN05216217_10476, A0A1I4QBM7)
  a (3R)-hydroxyacyl-[ACP] = a (2E)-enoyl-[ACP] + H2O [RHEA:13097]
  (3R)-hydroxydecanoyl-[ACP] = (2E)-decenoyl-[ACP] + H2O [RHEA:41860]
  (2E)-decenoyl-[ACP] = (3Z)-decenoyl-[ACP] [RHEA:23568]
Member: 3-oxoacyl-[acyl-carrier-protein] reductase (EC 1.1.1.100). Genes: SAMN05216217_104121 (A0A1I4QE52)
  a (3R)-hydroxyacyl-[ACP] + NADP(+) = a 3-oxoacyl-[ACP] + NADPH + H(+) [RHEA:17397]
Member: beta-ketoacyl-[acyl-carrier-protein] synthase I (EC 2.3.1.41). Genes: SAMN05216217_10475 (A0A1I4QBK9)
  a fatty acyl-[ACP] + malonyl-[ACP] + H(+) = a 3-oxoacyl-[ACP] + holo-[ACP] + CO2 [RHEA:22836]
  (3Z)-decenoyl-[ACP] + malonyl-[ACP] + H(+) = 3-oxo-(5Z)-dodecenoyl-[ACP] + holo-[ACP] + CO2 [RHEA:54940]
Member: beta-ketoacyl-[acyl-carrier-protein] synthase I (EC 2.3.1.41); beta-ketoacyl-[acyl-carrier-protein] synthase II (EC 2.3.1.179). Genes: SAMN05216217_104123 (A0A1I4QFL3)
  a fatty acyl-[ACP] + malonyl-[ACP] + H(+) = a 3-oxoacyl-[ACP] + holo-[ACP] + CO2 [RHEA:22836]
  (9Z)-hexadecenoyl-[ACP] + malonyl-[ACP] + H(+) = 3-oxo-(11Z)-octadecenoyl-[ACP] + holo-[ACP] + CO2 [RHEA:55040]
Other members. Genes: SAMN05216217_101185 (A0A1I4NAW3), acpP (SAMN05216217_104122, A0A1I4QE71)
